Organism: Roseateles depolymerans. Proteins placed by automatic annotation (unreviewed entries).

Sub-pathway: UDP-N-acetyl-alpha-D-glucosamine from N-acetyl-alpha-D-glucosamine 1-phosphate
Step 1 of 1: UDP-N-acetylglucosamine diphosphorylase (EC 2.7.7.23); glucosamine-1-phosphate N-acetyltransferase (EC 2.3.1.157). Genes: glmU (RD2015_4269, A0A0U3MWG8)
  N-acetyl-alpha-D-glucosamine 1-phosphate + UTP + H(+) = UDP-N-acetyl-alpha-D-glucosamine + diphosphate [RHEA:13509]
  alpha-D-glucosamine 1-phosphate + acetyl-CoA = N-acetyl-alpha-D-glucosamine 1-phosphate + CoA + H(+) [RHEA:13725]

Pathway: UDP-N-acetyl-alpha-D-glucosamine biosynthesis (nucleotide-sugar biosynthesis) in Roseateles depolymerans.
